Pathway: Arginine and proline metabolism - Mycolicibacterium madagascariense
KEGG pathway mmag00330
Organism: Mycolicibacterium madagascariense (Prokaryotes > Bacteria > Actinomycetota > Mycolicibacterium)
Derived from the reference map by orthology, which does not show that the pathway is active here.
Class: Metabolism > Amino acid metabolism

Proline metabolism (module M00972, complete in this genome)
(1) L-Ornithine <=> L-Glutamate 5-semialdehyde. L-Ornithine + 2-Oxoglutarate <=> L-Glutamate 5-semialdehyde + L-Glutamate (R00667, EC 2.6.1.13). Catalysed by ornithine--oxo-acid transaminase: rocD (MMAD_11070).
(2) L-Glutamate 5-semialdehyde <=> (S)-1-Pyrroline-5-carboxylate. L-Glutamate 5-semialdehyde <=> (S)-1-Pyrroline-5-carboxylate + H2O (R03314). Non-enzymatic.
(3) (S)-1-Pyrroline-5-carboxylate <=> L-Proline. L-Proline + NAD+ <=> (S)-1-Pyrroline-5-carboxylate + NADH + H+ (R01248, EC 1.5.1.2). Catalysed by pyrroline-5-carboxylate reductase: proC (MMAD_08600). Alternatively: L-Proline + NADP+ <=> (S)-1-Pyrroline-5-carboxylate + NADPH + H+ (R01251, EC 1.5.1.2). Catalysed by pyrroline-5-carboxylate reductase: proC.
(4) L-Proline => (S)-1-Pyrroline-5-carboxylate. L-Proline + Quinone <=> (S)-1-Pyrroline-5-carboxylate + Hydroquinone (R01253, EC 1.5.5.2). Catalysed by proline dehydrogenase: MMAD_41810.

Proline biosynthesis, glutamate => proline (module M00015, complete in this genome)
(1) L-Glutamate => L-Glutamyl 5-phosphate. ATP + L-Glutamate <=> ADP + L-Glutamyl 5-phosphate (R00239, EC 2.7.2.11). Catalysed by glutamate 5-kinase: proB (MMAD_37120).
(2) L-Glutamyl 5-phosphate => L-Glutamate 5-semialdehyde. L-Glutamate 5-semialdehyde + Orthophosphate + NADP+ <=> L-Glutamyl 5-phosphate + NADPH + H+ (R03313, EC 1.2.1.41). Catalysed by glutamate-5-semialdehyde dehydrogenase: proA (MMAD_36960).
(3) L-Glutamate 5-semialdehyde <=> (S)-1-Pyrroline-5-carboxylate. L-Glutamate 5-semialdehyde <=> (S)-1-Pyrroline-5-carboxylate + H2O (R03314). Non-enzymatic.
(4) (S)-1-Pyrroline-5-carboxylate <=> L-Proline. Reaction R01251 (proC), as in step 3 of module M00972.

GABA biosynthesis, eukaryotes, putrescine => GABA (module M00135, partly present)
(1) Putrescine => N-Acetylputrescine. Reaction R01156. No gene is listed for this step.
(2) N-Acetylputrescine => N4-Acetylaminobutanal. N-Acetylputrescine + H2O + Oxygen <=> N4-Acetylaminobutanal + Ammonia + Hydrogen peroxide (R04025, EC 1.4.3.4). Catalysed by monoamine oxidase: MMAD_50720, MMAD_17040.
(3) N4-Acetylaminobutanal => 4-Acetamidobutanoate. N4-Acetylaminobutanal + NAD+ + H2O <=> 4-Acetamidobutanoate + NADH + H+ (R05050, EC 1.2.1.3). Catalysed by aldehyde dehydrogenase (NAD+): MMAD_39040, MMAD_47280, MMAD_53600, MMAD_55800, MMAD_05220, MMAD_16080, MMAD_16220.
(4) 4-Acetamidobutanoate => 4-Aminobutanoate. Reaction R01987. No gene is listed for this step.

Further reactions
- L-Arginine => Agmatine. L-Arginine <=> Agmatine + CO2 (R00566, EC 4.1.1.19). Catalysed by arginine decarboxylase: speA (MMAD_03410).
- gamma-Glutamyl-gamma-aminobutyraldehyde => 4-(L-gamma-Glutamylamino)butanoate. gamma-Glutamyl-gamma-aminobutyraldehyde + NAD+ + H2O <=> 4-(L-gamma-Glutamylamino)butanoate + NADH + H+ (R07417, EC 1.2.1.99). Catalysed by 4-(gamma-glutamylamino)butanal dehydrogenase: MMAD_17970.
- gamma-Glutamyl-gamma-aminobutyraldehyde => 4-(L-gamma-Glutamylamino)butanoate. gamma-Glutamyl-gamma-aminobutyraldehyde + NADP+ + H2O <=> 4-(L-gamma-Glutamylamino)butanoate + NADPH + H+ (R07418, EC 1.2.1.99). Catalysed by 4-(gamma-glutamylamino)butanal dehydrogenase: MMAD_17970.
- L-Glutamate 5-semialdehyde => L-Glutamate. L-Glutamate 5-semialdehyde + NADP+ + H2O <=> L-Glutamate + NADPH + H+ (R13148, EC 1.2.1.88). Catalysed by 1-pyrroline-5-carboxylate dehydrogenase: pruA (MMAD_41820).
- L-Arginine => L-Ornithine. L-Arginine + 2 H2O <=> L-Ornithine + CO2 + 2 Ammonia (R13308, EC 3.5.3.27). Catalysed by arginine dihydrolase: MMAD_11080.
- 4-Guanidinobutanamide => 4-Guanidinobutanoate. 4-Guanidinobutanamide + H2O <=> 4-Guanidinobutanoate + Ammonia (R03180, EC 3.5.1.4). Catalysed by amidase: MMAD_29360, amiA2 (MMAD_36400), amiB2 (MMAD_41100), MMAD_00420, amiC (MMAD_21950).
- 4-Guanidinobutanoate <=> 4-Aminobutanoate. 4-Guanidinobutanoate + H2O <=> 4-Aminobutanoate + Urea (R01990, EC 3.5.3.7). Catalysed by guanidinobutyrase: speB_5 (MMAD_29580).
- 4-Aminobutyraldehyde => 4-Aminobutanoate. 4-Aminobutyraldehyde + NADP+ + H2O <=> 4-Aminobutanoate + NADPH + H+ (R01986, EC 1.2.1.3). Catalysed by aldehyde dehydrogenase (NAD+): MMAD_39040, MMAD_47280, MMAD_53600, MMAD_55800, MMAD_05220, MMAD_16080, MMAD_16220.
- 4-Aminobutyraldehyde => 4-Aminobutanoate. 4-Aminobutyraldehyde + NAD+ + H2O <=> 4-Aminobutanoate + NADH + H+ (R02549, EC 1.2.1.19, 1.2.1.3). Catalysed by aldehyde dehydrogenase (NAD+): MMAD_39040, MMAD_47280, MMAD_53600, MMAD_55800, MMAD_05220, MMAD_16080, MMAD_16220; aminobutyraldehyde dehydrogenase: MMAD_42170.
- Creatinine <=> Creatine. Creatinine + H2O <=> Creatine (R01884, EC 3.5.2.10). Catalysed by creatinine amidohydrolase: MMAD_31380, MMAD_04030.
- Creatinine => N-Methylhydantoin. Creatinine + H2O <=> N-Methylhydantoin + Ammonia (R02922, EC 3.5.4.21). Catalysed by cytosine/creatinine deaminase: MMAD_37880.
- L-Glutamate 5-semialdehyde => L-Glutamate. L-Glutamate 5-semialdehyde + NAD+ + H2O <=> L-Glutamate + NADH + H+ (R00245, EC 1.2.1.88). Catalysed by 1-pyrroline-5-carboxylate dehydrogenase: pruA.
- (S)-1-Pyrroline-5-carboxylate => L-Glutamate. (S)-1-Pyrroline-5-carboxylate + NAD+ + 2 H2O <=> L-Glutamate + NADH + H+ (R00707, EC 1.2.1.88). Catalysed by 1-pyrroline-5-carboxylate dehydrogenase: pruA.
- L-1-Pyrroline-3-hydroxy-5-carboxylate => Hydroxyproline. Hydroxyproline + NAD+ <=> L-1-Pyrroline-3-hydroxy-5-carboxylate + NADH + H+ (R03291, EC 1.5.1.2). Catalysed by pyrroline-5-carboxylate reductase: proC.
- L-1-Pyrroline-3-hydroxy-5-carboxylate => Hydroxyproline. Hydroxyproline + NADP+ <=> L-1-Pyrroline-3-hydroxy-5-carboxylate + NADPH + H+ (R03293, EC 1.5.1.2). Catalysed by pyrroline-5-carboxylate reductase: proC.
- L-4-Hydroxyglutamate semialdehyde => L-erythro-4-Hydroxyglutamate. L-erythro-4-Hydroxyglutamate + NADH + H+ <=> L-4-Hydroxyglutamate semialdehyde + NAD+ + H2O (R05051, EC 1.2.1.88). Catalysed by 1-pyrroline-5-carboxylate dehydrogenase: pruA.
- L-1-Pyrroline-3-hydroxy-5-carboxylate => L-erythro-4-Hydroxyglutamate. L-1-Pyrroline-3-hydroxy-5-carboxylate + NAD+ + 2 H2O <=> L-erythro-4-Hydroxyglutamate + NADH + H+ (R04444, EC 1.2.1.88). Catalysed by 1-pyrroline-5-carboxylate dehydrogenase: pruA.
- L-1-Pyrroline-3-hydroxy-5-carboxylate => L-erythro-4-Hydroxyglutamate. L-1-Pyrroline-3-hydroxy-5-carboxylate + NADP+ + 2 H2O <=> L-erythro-4-Hydroxyglutamate + NADPH + H+ (R04445, EC 1.2.1.88). Catalysed by 1-pyrroline-5-carboxylate dehydrogenase: pruA.
- Peptide => L-Proline. Peptide + H2O <=> L-Proline + Peptide (R00135, EC 3.4.11.5). Catalysed by proline iminopeptidase: MMAD_40940, pip (MMAD_13800).
- cis-3-Hydroxy-L-proline => 1-Pyrroline-2-carboxylate. cis-3-Hydroxy-L-proline <=> 1-Pyrroline-2-carboxylate + H2O (R11625, EC 4.2.1.171). Catalysed by cis-L-3-hydroxyproline dehydratase: MMAD_17950.

Other genes on the map
- speB_4 (MMAD_22900): agmatinase [K25365; EC 3.5.3.7, 3.5.3.10]
- speB_3 (MMAD_20140): agmatinase [K25365; EC 3.5.3.7, 3.5.3.10]
- speB_1 (MMAD_13490): agmatinase [K25365; EC 3.5.3.7, 3.5.3.10]

Modules complete in this genome
- Proline biosynthesis, glutamate => proline (M00015)
- Proline degradation, proline => glutamate (M00970)
- Proline metabolism (M00972)
